Upstream protein: MTOR
Organism: Homo sapiens
Modification: phosphorylation
Evidence: text mining, prediction, high-throughput screens or automatic expansion of pathway diagrams; not curated as such by hand; the effect may be indirect
Protein name: Serine/threonine-protein kinase mTOR

Proteins and sites reported downstream:
AKT1: Thr308 [REACH, Sparser; PMID 20489726, 22272775]
AKT2: Ser474 [REACH, Sparser; PMID 20338882, 26491696, 27418134]
ATG13: Ser224 [REACH; PMID 26801615]
BCL2L1: Ser62 [Sparser; PMID 23332779, 31921637]
CDKN1B: Thr157 [REACH; PMID 20966355, 23430223]; Thr198 [REACH; PMID 20966355, 23430223]
CLOCK: Ser836 [REACH; PMID 35018792]
CRTC2: Ser136 [REACH, RLIMS-P, Sparser; PMID 27181382, 32174060]
CTNND1: Ser268 [RLIMS-P; PMID 27516388]
DEPTOR: Ser287 [REACH, Sparser; PMID 22017877]; Ser291 [Sparser; PMID 22017877]
DNM1L: Ser637 [REACH; PMID 28484465]
DUSP6: Ser159 [REACH; PMID 22812510, 25568665]; Ser197 [REACH; PMID 25568665]
EGLN1: Ser125 [REACH; PMID 28199842, 30250843]
EIF4B: Ser422 [REACH; PMID 26848623]
EIF4EBP1: Ser6 [REACH; PMID 23360111, 26566757, 30200803, 34336098]
EPRS1: Ser999 [REACH; PMID 29152905]
ESR1: Ser118 [Sparser; PMID 34711683]
FOXO1: Ser256 [REACH; PMID 25313141]
FOXO3: Thr32 [RLIMS-P; PMID 28664915]
GLI1: Ser84 [REACH; PMID 23880852, 25476449]
GRB10: Ser474 [Sparser; PMID 21659605]; Ser503 [REACH, Sparser; PMID 21659605]
GSK3B: Ser9 [REACH; PMID 25313141]
IRS1: Ser1101 [REACH; PMID 26956053]
MAPK1: Ser142 [REACH; PMID 33252196]
MAPT: Thr498 [REACH; PMID 33967735]; Ser519 [REACH; PMID 34432352]; Ser579 [Sparser; PMID 27693185]; Ser673 [Sparser; PMID 26639036]
MCOLN1: Ser572 [REACH]; Ser576 [REACH]
MDM2: Ser166 [REACH; PMID 15625077]
MFN2: Ser200 [Sparser; PMID 30887444]
MTOR: Ser2448 [REACH, RLIMS-P, Sparser; PMID 18670866, 20089925, 20538043, 23691056, 24986086, 26775702, 29423932, 32487265, 33923895]
NFATC4: Ser168 [REACH, RLIMS-P; PMID 18347059, 22950383]
PKM: Tyr105 [REACH; PMID 32386023]
PTEN: Thr366 [REACH; PMID 33039560]
RCC1: Ser11 [REACH]
RNF168: Ser60 [REACH, Sparser; PMID 29403037, 30953555]
RPS6: Ser6 [REACH; PMID 32284332]; Ser240 [REACH; PMID 25423127, 31658955]; Ser244 [REACH; PMID 25423127, 31658955]
RPS6KB1: Ser40 [REACH; PMID 28122439]; Thr252 [REACH; PMID 12967624, 23273915, 26652182]
RRN3: Ser44 [REACH, Sparser; PMID 23993916, 25679014]
SIRT1: Ser47 [Sparser; PMID 21471201]
SKP2: Ser64 [RLIMS-P; PMID 28446188]
SQSTM1: Ser349 [REACH, Sparser; PMID 24011591, 28903401, 29082113, 29930914, 30332964]
STAT1: Ser727 [REACH, Sparser; PMID 27966526]
STAT3: Tyr705 [NCI-PID, REACH, RLIMS-P; PMID 15522880, 18365011, 26775702, 32377533]
TFE3: Ser246 [REACH; PMID 32662822]; Ser321 [REACH; PMID 32662822, 34769510]
TFEB: Ser3 [REACH; PMID 32662822]; Ser134 [REACH; PMID 31987928]; Ser138 [REACH; PMID 31987928, 32662822]; Ser467 [REACH; PMID 31987928]
TP53: Ser15 [REACH, RLIMS-P, Sparser; PMID 11602639, 14993250, 15214962, 26247731]
TSC2: Ser1365 [REACH; PMID 34219792]
ULK1: Ser317 [REACH; PMID 31752345]; Ser467 [REACH]; Ser556 [REACH]
VAMP8: Thr48 [Sparser; PMID 35174767]
WIPI2: Ser413 [Sparser; PMID 32887506]
YBX1: Ser102 [REACH; PMID 32028981]
YY1: Thr30 [REACH, Sparser; PMID 22482732]; Ser365 [REACH, Sparser; PMID 22482732]